Styrene degradation - Antiquaquibacter oligotrophicus
KEGG pathway aog00643
Organism: Antiquaquibacter oligotrophicus (Prokaryotes > Bacteria > Actinomycetota > Antiquaquibacter)
Genes are placed on KEGG's reference pathway by orthology. The organism may not use every step.
Class: Metabolism > Xenobiotics biodegradation and metabolism

[Reactions]
  Acrylamide => Acrylic acid. Acrylic acid + Ammonia <=> Acrylamide + H2O (R05551, EC 3.5.1.4). Catalysed by amidase: LH407_02475, LH407_03160, LH407_04195, LH407_11230, LH407_13200.
  3-Vinylcatechol => 2-Hydroxy-6-oxoocta-2,4,7-trienoate. 3-Vinylcatechol + Oxygen <=> 2-Hydroxy-6-oxoocta-2,4,7-trienoate (R05404, EC 1.13.11.2). Catalysed by catechol 2,3-dioxygenase: LH407_06555.
  2-Phenylacetamide => Phenylacetic acid. 2-Phenylacetamide + H2O <=> Phenylacetic acid + Ammonia (R02540, EC 3.5.1.4). Catalysed by amidase: LH407_02475, LH407_03160, LH407_04195, LH407_11230, LH407_13200.
